Biotin biosynthesis in Streptomyces zhaozhouensis

Class: Cofactor biosynthesis. Proteins placed by automatic annotation (unreviewed entries).

Sub-pathway: 7,8-diaminononanoate from 8-amino-7-oxononanoate (SAM route)
Step 1 of 1: adenosylmethionine--8-amino-7-oxononanoate transaminase (EC 2.6.1.62). Genes: bioA (SAMN06297387_105189, A0A286DUV0)
  (8S)-8-amino-7-oxononanoate + S-adenosyl-L-methionine = S-adenosyl-4-methylsulfanyl-2-oxobutanoate + (7R,8S)-7,8-diammoniononanoate [RHEA:16861]

Sub-pathway: biotin from 7,8-diaminononanoate
Step 1 of 2: dethiobiotin synthase (EC 6.3.3.3). Genes: bioD (SAMN06297387_105190, A0A286DUY1)
  (7R,8S)-7,8-diammoniononanoate + CO2 + ATP = (4R,5S)-dethiobiotin + ADP + phosphate + 3 H(+) [RHEA:15805]
Step 2 of 2: biotin synthase (EC 2.8.1.6). Genes: bioB (SAMN06297387_105188, A0A286DUN6)
  (4R,5S)-dethiobiotin + (sulfur carrier)-SH + 2 reduced [2Fe-2S]-[ferredoxin] + 2 S-adenosyl-L-methionine = (sulfur carrier)-H + biotin + 2 5'-deoxyadenosine + 2 L-methionine + 2 oxidized [2Fe-2S]-[ferredoxin] [RHEA:22060]
